Entner-Doudoroff pathway in Silicimonas algicola KC90

Genome GCF_003970735.1 (Alphaproteobacteria); 1 of 1 orthologous groups present.

- Eda, 2-keto-3-deoxy-6-phosphogluconate aldolase (COG0800; EC 4.1.2.14): EF888_RS12460 (WP_109758284.1, 212 aa), EF888_RS17595 (WP_109759559.1, 199 aa)
